Organism: Methanothrix soehngenii GP6, genome GCF_000204415.1 (Euryarchaeota); 19 of 24 orthologous groups of one pathway present.

- CysG, Uroporphyrinogen-III C-methyltransferase (COG0007; EC 2.1.1.107): MCON_RS03885 (WP_013718728.1, 501 aa)
- CobF, Precorrin-2 methylase (COG2243; EC 2.1.1.130): MCON_RS07240 (WP_013719349.1, 202 aa)
- CobJ, Precorrin-3B methylase (COG1010; EC 2.1.1.131): MCON_RS15170 (WP_013719346.1, 476 aa)
- CobM, Precorrin-4 methylase (COG2875; EC 2.1.1.133;EC 2.1.1.271): MCON_RS07235 (WP_013719348.1, 236 aa)
- CobL, Precorrin-6B methylase 1 (COG2241; EC 2.1.1.132): MCON_RS07210 (WP_013719343.1, 190 aa)
- CobL, Precorrin-6B methylase 2 (COG2242; EC 2.1.1.132): MCON_RS02055 (WP_013718387.1, 281 aa), MCON_RS07245 (WP_013719350.1, 170 aa)
- CobH, Precorrin-8X methylmutase CbiC/CobH (COG2082; EC 5.4.99.61): MCON_RS02820 (WP_013718534.1, 208 aa), MCON_RS07220 (WP_013719345.1, 210 aa)
- CobB, Cobyrinic acid a,c-diamide synthase (COG1797; EC 6.3.5.9;EC6.3.5.11): MCON_RS02170 (WP_013718409.1, 466 aa), MCON_RS12610 (WP_083804733.1, 474 aa)
- CobN, Cobalamin biosynthesis protein CobN, Mg-chelatase (COG1429; EC 6.6.1.2): MCON_RS02845 (WP_269798835.1, 1277 aa), MCON_RS02880 (WP_013718545.1, 1282 aa), MCON_RS09425 (WP_013719755.1, 1239 aa)
- CobQ, Cobyric acid synthase (COG1492; EC 6.3.5.10): MCON_RS11035 (WP_013720045.1, 505 aa)
- CbiB, Cobalamin biosynthesis protein CobD/CbiB (COG1270; EC 6.3.1.10): MCON_RS05715 (WP_013719069.1, 305 aa)
- CobY, GTP:adenosylcobinamide-phosphate guanylyltransferase (COG2266; EC 2.7.7.62): MCON_RS07405 (WP_013719382.1, 195 aa)
- CobS, Cobalamin synthase CobS (adenosylcobinamide-GDP ribazoletransferase) (COG0368; EC 2.7.8.26): MCON_RS07410 (WP_013719383.1, 254 aa)
- CbiK, Cobalamin biosynthesis protein CbiK, Co2+ chelatase (COG4822; EC 4.99.1.3): MCON_RS03220 (WP_013718613.1, 309 aa), MCON_RS12305 (WP_013720283.1, 299 aa)
- SirB, Sirohydrochlorin ferrochelatase (COG2138; EC 4.99.1.3): MCON_RS01515 (WP_162144983.1, 574 aa), MCON_RS08275 (WP_013719545.1, 131 aa)
- CbiG, Cobalt-precorrin 5A hydrolase (COG2073; EC 3.7.1.12): MCON_RS07230 (WP_083804685.1, 287 aa)
- CbiD, Cobalt-precorrin-5B methyltransferase (COG1903; EC 2.1.1.195): MCON_RS07215 (WP_013719344.1, 341 aa)
- CobT, NaMN:DMB phosphoribosyltransferase (COG2038; EC 2.4.2.21): MCON_RS02455 (WP_013718465.1, 346 aa)
- CbiZ, Adenosylcobinamide hydrolase (COG1865; EC 3.5.1.90): MCON_RS02870 (WP_013718543.1, 406 aa)
Not found in this genome: CobK (COG2099), CobT2 (COG4547), BtuR (COG2109), PduO (COG2096), CobU (COG2087)

Pathway or system: Cobalamine/B12 biosynthesis.
